Urea degradation in Kineococcus rhizosphaerae

Class: Nitrogen metabolism. Proteins placed by automatic annotation (unreviewed entries).

Sub-pathway: CO(2) and NH(3) from urea (urease route)
Step 1 of 1: urease (EC 3.5.1.5). Genes: CLV37_107241 (A0A2T0R2T8), ureC (CLV37_107240, A0A2T0R2Y1), ureC (CLV37_106217, A0A2T0R3K6), CLV37_106218 (A0A2T0R3M1)
  urea + 2 H2O + H(+) = hydrogencarbonate + 2 NH4(+) [RHEA:20557]
